Neisseria gonorrhoeae SW0274

Carbohydrate-active enzymes of this genome, by CAZy family (locus or protein name [GenBank protein]).
Taxonomy ID: 485
Lineage: cellular organisms; Bacteria; Pseudomonadati; Pseudomonadota; Betaproteobacteria; Neisseriales; Neisseriaceae; Neisseria
Glycoside Hydrolases (GH) in 6 proteins; GlycosylTransferases (GT) in 20 proteins; Carbohydrate Esterases (CE) in 1 proteins; Carbohydrate-Binding Modules (CBM) in 3 proteins

GH3
  IBX84_00695 (NagZ) [QOG53254.1]
GH23
  IBX84_05160 [QOG53937.1]
  IBX84_10990 [QOG53112.1]
GH23+CBM50+CBM50
  IBX84_03105 [QOG53641.1]
GH103
  IBX84_03190 (MltB) [QOG53657.1]
GHnc
  IBX84_08725 [QOG52781.1]
GT2
  IBX84_01050 (PglE) [QOG54022.1]
  IBX84_06850 [QOG52491.1]
  IBX84_11095 [QOG53130.1]
GT4
  IBX84_00450 [QOG53215.1]
  IBX84_08915 [QOG52809.1]
  IBX84_10660 [QOG54173.1]
  IBX84_06855 [QOG52492.1]
  IBX84_00455 [QOG53216.1]
GT9
  IBX84_09880 (WaaC) [QOG52949.1]
  IBX84_04940 (WaaF) [QOG53916.1]
GT19
  IBX84_09035 (LpxB) [QOG54149.1]
GT25
  IBX84_11085 [QOG53129.1]
  IBX84_11100 [QOG53131.1]
GT28
  IBX84_07745 (MurG) [QOG52627.1]
GT30
  IBX84_09785 (WaaA) [QOG52931.1]
GT51
  IBX84_08090 (MtgA) [QOG52682.1]
  IBX84_00515 [QOG53228.1]
GT52
  IBX84_05380 (LsT) [QOG53968.1]
GT104
  IBX84_04720 (EarP) [QOG53885.1]
GT119
  IBX84_07750 [QOG54129.1]
CE11
  IBX84_10585 [QOG53052.1]
CBM50
  IBX84_09555 [QOG52901.1]
  IBX84_05250 [QOG53950.1]